MapMan bin: Secondary metabolism > terpenoids > cycloartenol biosynthesis
Species: Medicago truncatula
Database: MapMan bin assignment (PLAZA 5.0)
Identifier: 9.1.5
Parent bin: Secondary metabolism > terpenoids
Child terms with annotated genes: Secondary metabolism > terpenoids > cycloartenol biosynthesis > squalene synthase (1); Secondary metabolism > terpenoids > cycloartenol biosynthesis > squalene epoxidase (5); Secondary metabolism > terpenoids > cycloartenol biosynthesis > cycloartenol synthase (1)

Secondary metabolism > terpenoids > cycloartenol biosynthesis > squalene synthase (1):
Medtr4g071520

Secondary metabolism > terpenoids > cycloartenol biosynthesis > squalene epoxidase (5):
Medtr1g017270, Medtr4g092640, Medtr6g035065, Medtr6g034955, Medtr3g103510

Secondary metabolism > terpenoids > cycloartenol biosynthesis > cycloartenol synthase (1):
Medtr5g008810
